One subsystem of Gut microbiome atlas model msp_0173, a genome-scale metabolic model of Christensenellaceae bacterium Phil1 & [Clostridium] sp. CAG:226 (metagenomic species pangenome msp_0173): 8 reactions.
The model file names no subsystems; reactions are grouped by the subsystem or pathway that their identifiers have in BiGG, VMH, KEGG or MetaCyc, so a group may be only a fragment of its pathway.

1. 1,2-Dichloroethane halidohydrolase, EC 3.8.1.5
   H2O + Dutch liquid ⇌ H+ + Cl- + 2-Chloroethanol  (cytosol)

2. trans-1,3-Dichloropropene chlorohydrolase, EC 3.8.1.5
   H2O + trans-1,3-Dichloropropene ⇌ H+ + Cl- + trans-3-Chloro-2-propene-1-ol  (cytosol)

3. cis-1,3-Dichloropropene chlorohydrolase, EC 3.8.1.5
   H2O + cis-1,3-Dichloropropene ⇌ H+ + Cl- + cis-3-Chloro-2-propene-1-ol  (cytosol)

4. cis-3-Chloro-2-propene-1-ol:NAD+ oxidoreductase, EC 1.1.1.1
   NAD + cis-3-Chloro-2-propene-1-ol ⇌ NADH + H+ + cis-3-Chloroallyl aldehyde  (cytosol)

5. rxn06890, EC 1.2.1.3
   H2O + cis-3-Chloroallyl aldehyde → 3 H+ + cis-3-Chloroacrylic acid  (cytosol)

6. trans-3-Chloro-2-propene-1-ol:NAD+ oxidoreductase, EC 1.1.1.1
   NAD + trans-3-Chloro-2-propene-1-ol ⇌ NADH + H+ + 3-Chloroallyl aldehyde  (cytosol)

7. rxn03552, EC 1.2.1.3
   H2O + 3-Chloroallyl aldehyde → 3 H+ + trans-3-Chloroacrylic acid  (cytosol)

8. Chloroacetaldehyde:NAD+ oxidoreductase, EC 1.2.1.3
   H2O + NAD + 2-Chloroethanal → NADH + 2 H+ + Chloroacetic acid  (cytosol)

Subsystem: Chloroalkane and chloroalkene degradation